AGORA2 Corynebacterium jeddahense JCB: Tyrosine metabolism
Organism: Corynebacterium jeddahense JCB
3 reactions and 3 genes.

reaction | equation | compartment | EC | gene rule | PMID
L_AROND: Arogenate dehydrogenase (NAD+) | L-Arogenate + NAD+ <=> CO2 + NADH + L-tyrosine | cytosol | 1.3.1.43 | TY08_RS08455 | -
L_ARONR: Arogenate dehydrogenase (NADP+) | L-Arogenate + NADP+ <=> CO2 + NADPH + L-tyrosine | cytosol | 1.3.1.78 | TY08_RS08455 | -
TYRTA: Tyrosine Transaminase | 2-Oxoglutarate + L-tyrosine <=> 3-(4-hydroxyphenyl)pyruvate + L-glutamate | cytosol | 2.6.1.1, 2.6.1.5, 2.6.1.57, 2.6.1.9 | TY08_RS03105 or (TY08_RS01675 and unknown gene) | -